16S rRNA modification in Candidatus Uhrbacteria bacterium

Genome GCA_016699205.1 (Other_Bacteria); 5 of 16 orthologous groups present.

- RsmA, 16S rRNA A1518 and A1519 N6-dimethyltransferase RsmA/KsgA/DIM1 (COG0030; EC 2.1.1.182): IPH19_01870 (QQR61189.1, 271 aa)
- RsmE, 16S rRNA U1498 N3-methylase RsmE (COG1385; EC 2.1.1.193): IPH19_04180 (QQR60579.1, 210 aa)
- RmsH, 16S rRNA C1402 N4-methylase RsmH (COG0275; EC 2.1.1.199): IPH19_00060 (QQR60856.1, 297 aa)
- RsmI, 16S rRNA C1402 (ribose-2'-O) methylase RsmI (COG0313; EC 2.1.1.198): IPH19_04195 (QQR60582.1, 223 aa)
- YbeY, 16S rRNA maturation RNase YbeY (COG0319): IPH19_01600 (QQR61139.1, 149 aa)
Not found in this genome: RsmB (COG0144), RsmC (COG2813), RsmD (COG0742), RsmG (COG0357), RimM (COG0806), RsuA (COG1187), IMP4 (COG2136), Nop10 (COG2260), Tsr3 (COG2042), GAR1 (COG3277), RlmE (COG0293)
